A KEGG organism pathway
Organism: Robiginitalea insularis IMCC44478
The steps and any description are KEGG's general ones. This genome's genes are matched to them by orthology.
Only part of this genome's gene assignments is listed here.

Genes:
atpA (ACT6NV_05800): F-type H+/Na+-transporting ATPase subunit alpha [K02111; EC 7.1.2.2, 7.2.2.1]

The pathway described above: Photosynthesis - Robiginitalea insularis IMCC44478
KEGG pathway ris00195
Class: Metabolism > Energy metabolism
